Organism: Sylvia borin. Proteins placed by automatic annotation (unreviewed entries).

Member. Genes: Inpp4b (SYLBOR_R14303, A0A7L1EVU7)
  1D-myo-inositol 3,4-bisphosphate + H2O = 1D-myo-inositol 3-phosphate + phosphate [RHEA:43388]
Member. Genes: Inpp4a (SYLBOR_R04890, A0A7L1FJ27)
  1D-myo-inositol 1,3,4-trisphosphate + H2O = 1D-myo-inositol 1,3-bisphosphate + phosphate [RHEA:43392]
  1D-myo-inositol 3,4-bisphosphate + H2O = 1D-myo-inositol 3-phosphate + phosphate [RHEA:43388]

Pathway: phosphatidylinositol signaling pathway (signal transduction) in Sylvia borin.
